Organism: Heliophilum fasciatum. Proteins placed by automatic annotation (unreviewed entries).

Sub-pathway: acetyl-CoA from acetate
Step 1 of 2: acetate kinase (EC 2.7.2.1). Genes: ackA (EDD73_11635, A0A4R2RUS8)
  acetate + ATP = acetyl phosphate + ADP [RHEA:11352]

Pathway: acetyl-CoA biosynthesis (metabolic intermediate biosynthesis) in Heliophilum fasciatum.
